MapMan bin: Photosynthesis > calvin cycle > ribulose-1,5-bisphosphat carboxylase/oxygenase (RuBisCo) activity > RuBisCo regulation
Species: Cucumis sativus
Database: MapMan bin assignment (MapMan store resource 536)
Identifier: 1.2.1.3
Parent bin: Photosynthesis > calvin cycle > ribulose-1,5-bisphosphat carboxylase/oxygenase (RuBisCo) activity
Child terms with annotated genes: Photosynthesis > calvin cycle > ribulose-1,5-bisphosphat carboxylase/oxygenase (RuBisCo) activity > RuBisCo regulation > lysine N-methyltransferase (RbcMT) (2); Photosynthesis > calvin cycle > ribulose-1,5-bisphosphat carboxylase/oxygenase (RuBisCo) activity > RuBisCo regulation > ATP-dependent activase (RCA) (4); Photosynthesis > calvin cycle > ribulose-1,5-bisphosphat carboxylase/oxygenase (RuBisCo) activity > RuBisCo regulation > xylulose-1,5-bisphosphate phosphatase (CbbY) (1); Photosynthesis > calvin cycle > ribulose-1,5-bisphosphat carboxylase/oxygenase (RuBisCo) activity > RuBisCo regulation > carboxy-D-arabinitol-1-phosphatase (CA1PP) (1); Photosynthesis > calvin cycle > ribulose-1,5-bisphosphat carboxylase/oxygenase (RuBisCo) activity > RuBisCo regulation > rbcL-mRNA stability factor (MRL1) (1)

Photosynthesis > calvin cycle > ribulose-1,5-bisphosphat carboxylase/oxygenase (RuBisCo) activity > RuBisCo regulation > lysine N-methyltransferase (RbcMT) (2):
- csav3_2g010860
- csav3_7g002430

Photosynthesis > calvin cycle > ribulose-1,5-bisphosphat carboxylase/oxygenase (RuBisCo) activity > RuBisCo regulation > ATP-dependent activase (RCA) (4):
- csav3_5g008270
- csav3_7g009990
- csav3_6g016610
- csav3_6g001300

Photosynthesis > calvin cycle > ribulose-1,5-bisphosphat carboxylase/oxygenase (RuBisCo) activity > RuBisCo regulation > xylulose-1,5-bisphosphate phosphatase (CbbY) (1):
csav3_1g000830

Photosynthesis > calvin cycle > ribulose-1,5-bisphosphat carboxylase/oxygenase (RuBisCo) activity > RuBisCo regulation > carboxy-D-arabinitol-1-phosphatase (CA1PP) (1):
- csav3_6g014770

Photosynthesis > calvin cycle > ribulose-1,5-bisphosphat carboxylase/oxygenase (RuBisCo) activity > RuBisCo regulation > rbcL-mRNA stability factor (MRL1) (1):
csav3_2g015630
